MapMan bin: Protein modification > phosphorylation > protein serine/threonine phosphatase superfamily > PPP Fe-Zn-dependent phosphatase families > PP5-class phosphatase
Species: Zea mays
Database: MapMan bin assignment (PLAZA 5.0)
Identifier: 18.4.25.1.4
Parent bin: Protein modification > phosphorylation > protein serine/threonine phosphatase superfamily > PPP Fe-Zn-dependent phosphatase families

Genes assigned to this bin (1):
- LOC100283669 (serine/threonine-protein phosphatase 5)
